MapMan bin: Protein translocation > peroxisome > importomer translocation system > receptor export system > Pex1-Pex6 subcomplex > component Pex6
Species: Quercus lobata
Database: MapMan bin assignment (PLAZA 5.0)
Identifier: 23.4.1.5.1.2
Parent bin: Protein translocation > peroxisome > importomer translocation system > receptor export system > Pex1-Pex6 subcomplex

Genes assigned to this bin (2):
- LOC115971544 (peroxisome biogenesis protein 6-like)
- LOC115971621 (peroxisome biogenesis protein 6-like)
